Protein ubiquitination in Phytophthora kernoviae

Class: Protein modification. Proteins placed by automatic annotation (unreviewed entries).

Other members. Genes: BBO99_00003989 (A0A3R7GY60), BBO99_00000955 (A0A3R7H2J5), BBO99_00005486 (A0A3R7H4D8), BBO99_00000050 (A0A3R7JAH1), BBO99_00007558 (A0A3R7JAW8), BBO99_00007986 (A0A3R7JQH7), BBO99_00001068 (A0A3R7K3A3), BBO99_00000539 (A0A3R7K6C0), BBO99_00003400 (A0A3R7KLA1), BBO99_00004550 (A0A3R7KUP7), BBO99_00008343 (A0A421F913), BBO99_00000654 (A0A421FEX8), BBO99_00006398 (A0A421GL54)
